Organism: Setaria italica
Source: MapMan bin assignment (PLAZA 5.0)

Genes assigned to this bin (9):
Seita.4G219300, Seita.7G090500, Seita.2G228200, Seita.8G034800, Seita.1G181000, Seita.6G189200, Seita.6G189000, Seita.6G179900, Seita.6G180000

MapMan bin: Photosynthesis > carbon dioxide-bicarbonate interconversion > alpha-type carbonic anhydrase
Identifier: 1.5.1
Parent bin: Photosynthesis > carbon dioxide-bicarbonate interconversion
